Organism: Rattus norvegicus (translated from human by orthology)
Evidence: text mining, prediction, high-throughput screens or automatic expansion of pathway diagrams; not curated as such by hand

Text-mined or predicted regulation:
1. E2f4 regulates transcription of [this gene product] [HTRIdb, PAZAR, DoRothEA confidence D; PMID 17531812]
2. Transcription factors without a cited paper, each regulates transcription of [this gene product]: A0A0G2K7Q3, A6HJ62, A6JL60, Arid3a, Cebpz, Erg, Gata1, Gtf2b, Hmbox1, Ikzf1, Irf3, Meis2, Pknox1, Q6MG87, Sox6, Zeb2 [ReMap, DoRothEA confidence D]; A0A8I5ZMQ8, A6IHU9, Gata2, Gata3, Mitf, Zfp263 [PAZAR, DoRothEA confidence D]; A6IXY6, Nfyb, Sp1, Sp2 [ENCODE-proximal]; Fos [ENCODE-proximal, PAZAR, DoRothEA confidence D]; Foxa1 [HOCOMOCO, JASPAR, PAZAR, DoRothEA confidence C]; Foxp1 [PAZAR, ReMap, DoRothEA confidence B]; Mef2a [ARACNe-GTEx, ReMap, DoRothEA confidence C]; Nfya [ENCODE-proximal, ReMap, DoRothEA confidence D]; Spi1 [HOCOMOCO, JASPAR, PAZAR, ReMap, DoRothEA confidence B]

Target: Phtf2
Identifier: D3ZSS0